Organism: Janthinobacterium tructae. Proteins placed by automatic annotation (unreviewed entries).

Member: anhydro-N-acetylmuramic acid kinase (EC 2.7.1.170). Genes: anmK (FJQ89_22025, A0A4Y6RKJ6)
  1,6-anhydro-N-acetyl-beta-muramate + ATP + H2O = N-acetyl-D-muramate 6-phosphate + ADP + H(+) [RHEA:24952]
Member: N-acetylmuramic acid 6-phosphate etherase (EC 4.2.1.126). Genes: murQ (FJQ89_18015, A0A4Y6RIH0)
  N-acetyl-D-muramate 6-phosphate + H2O = N-acetyl-D-glucosamine 6-phosphate + (R)-lactate [RHEA:26410]

Pathway: 1,6-anhydro-N-acetylmuramate degradation (amino-sugar metabolism) in Janthinobacterium tructae.
